Organism: Sphingomonas sinipercae. Proteins placed by automatic annotation (unreviewed entries).

Member: 3-hydroxyacyl-CoA dehydrogenase (EC 1.1.1.35). Genes: G7078_09705 (A0A6G7ZQ41)
  a (3S)-3-hydroxyacyl-CoA + NAD(+) = a 3-oxoacyl-CoA + NADH + H(+) [RHEA:22432]

Pathway: fatty acid beta-oxidation (lipid metabolism) in Sphingomonas sinipercae.
